A KEGG organism pathway
Organism: Octadecabacter arcticus (Prokaryotes > Bacteria > Alphaproteobacteria > Octadecabacter)
Projected from a reference pathway through KEGG orthologs, so not all of it need apply to this organism.

Interactions and regulation (reference wiring, genes placed by orthology)
* Orthophosphate is linked to the complex of pstB + pstA + pstC + pstS (relation type not given).
* Tungstate is linked to the complex of OA238_c08850 [tupC] + OA238_c08860 [tupA] (relation type not given).
* Nitrate/Nitrite/Cyanate is linked to the complex of OA238_c17640 [nrtC] + OA238_c17650 [nrtB] (relation type not given).
* Orthophosphoric monoester is linked to phoC (relation type not given).
* Capsular polysaccharide is linked to OA238_c08450 [kpsT] (relation type not given).
* Taurine is linked to OA238_c03680 [tauB] (relation type not given).
* Spermidine/Putrescine is linked to the complex of OA238_c34410 [potA] + OA238_c34400 [potD] (relation type not given).
* Thiamine is linked to the complex of thiQ + thiP (relation type not given).
* Fe3+ is linked to the complex of OA238_c28420 [afuC] + sfuB + OA238_c16800 [afuA] (relation type not given).
* Molybdate is linked to the complex of modC + modB2 (relation type not given).
* L-Amino acid is linked to the complex of bztD + bztC + bztB + bztA (relation type not given).
* Lipoprotein is linked to lolD (relation type not given).
* Putrescine is linked to potG/OA238_c43870 [potG] (relation type not given).
* L-Arginine/L-Ornithine is linked to OA238_c12380 [aotP] (relation type not given).
* Lipopolysaccharide is linked to lptB (relation type not given).
* Heme is linked to the complex of ccmA + ccmB + ccmC (relation type not given).
* Maltose/Maltodextrin is linked to ugpC/OA238_c29290 [msmX]/OA238_c40220 [msmX] (relation type not given).
* Betaine/Choline/L-Proline is linked to the complex of proV group (proV, OA238_c05830 [proV], OA238_c26030 [proV], OA238_c26700 [proV], OA238_c34630 [proV], OA238_c45030 [proV]) + OA238_c34620 [proW] + OA238_c05850 [proX] (relation type not given).
* Galactose oligosaccharide/Cyclomaltodextrin/Maltodextrin is linked to ugpC/OA238_c29290 [msmX]/OA238_c40220 [msmX] (relation type not given).
* L-Valine/L-Leucine/L-Isoleucine is linked to OA238_c19550 [livK] (relation type not given).
* Melibiose/Raffinose/Isomaltotriose is linked to ugpC/OA238_c29290 [msmX]/OA238_c40220 [msmX] (relation type not given).
* Mannitol/D-Sorbitol is linked to ugpC/OA238_c29290 [msmX]/OA238_c40220 [msmX] (relation type not given).
* Urea is linked to urtB (relation type not given).
* Sucrose/Maltose/alpha,alpha-Trehalose is linked to ugpC/OA238_c29290 [msmX]/OA238_c40220 [msmX] (relation type not given).
* Cellobiose is linked to ugpC/OA238_c29290 [msmX]/OA238_c40220 [msmX] (relation type not given).
* alpha-1,5-L-Arabinobiose/alpha-1,5-L-Arabinotriose/alpha-1,5-L-Arabinotetraose is linked to ugpC/OA238_c29290 [msmX]/OA238_c40220 [msmX] (relation type not given).
* Chitobiose is linked to ugpC/OA238_c29290 [msmX]/OA238_c40220 [msmX] (relation type not given).
* Phospholipid is linked to OA238_c25140 [mlaD] (relation type not given).
* D-Glucose/D-Mannose is linked to the complex of ugpC/OA238_c29290 [msmX]/OA238_c40220 [msmX] + OA238_c40190 [gtsA] (relation type not given).
* Adenosine/Inosine/Uridine is linked to the complex of OA238_c04960 [bmpA] + OA238_c38990 [nupC] + OA238_c04510 [nupA] + OA238_c39000 [nupB] (relation type not given).
* Zinc cation is linked to the complex of znuC1/znuC2 + znuB1/znuB2 + znuA (relation type not given).
* D-Xylose is linked to OA238_c15630 [xylG]/OA238_c26260 [xylG]/OA238_c30030 [xylG] (relation type not given).
* AI-2/D-Ribose/D-Xylose is linked to the complex of OA238_c14510 [rbsA] group (OA238_c14510 [rbsA], OA238_c39930 [rbsA], OA238_c42020 [rbsA], OA238_c42800 [rbsA], OA238_c42960 [rbsA], OA238_c43410 [rbsA]) + OA238_c42950 [rbsC] + OA238_c14550 [rbsB] (relation type not given).
* D-Rhamnose is linked to the complex of rhaQ + rhaP + rhaS (relation type not given).
* Erythritol is linked to OA238_c42110 [eryF] (relation type not given).
* Glycerol is linked to the complex of OA238_c00370 [glpS] + OA238_c00380 [glpT] (relation type not given).

Genes
* OA238_c19550: putative branched-chain amino acid ABC transporter periplasmic substrate binding protein [K01999]
* OA238_c05830: putative choline ABC transporter ATP-binding protein [K02000; EC 7.6.2.9]
* proV (OA238_c21080): glycine betaine/L-proline transport ATP-binding protein [K02000; EC 7.6.2.9]
* OA238_c26030: putative glycine/betaine ABC-transporter ATP-binding protein [K02000; EC 7.6.2.9]
* OA238_c26700: glycine betaine/proline ABC transporter ATP-binding protein [K02000; EC 7.6.2.9]
* OA238_c34630: glycine betain ABC transporter ATP-binding protein [K02000; EC 7.6.2.9]
* OA238_c45030: proline/glycine betaine ABC transporter ATP-binding protein [K02000; EC 7.6.2.9]
* OA238_c34620: glycine betaine ABC transporter permease protein [K02001]
* OA238_c05850: putative choline ABC transporter periplasmatic substrate binding protein [K02002]
* OA238_c28420: ABC transporter ATP-binding protein [K02010; EC 7.2.2.7]
* sfuB (OA238_c00900): iron(III) transport system permease protein [K02011]
* OA238_c16800: hypothetical protein [K02012]
* modC (OA238_c31410): molybdenum import ATP-binding protein ModC [K02017; EC 7.3.2.5]
* modB2 (OA238_c31420): molybdate transport system permease protein [K02018]
* pstB (OA238_c19410): phosphate import ATP-binding protein PstB [K02036; EC 7.3.2.1]
* pstC (OA238_c19390): phosphate transport system permease protein [K02037]
* pstA (OA238_c19400): phosphate transport system permease protein [K02038]
* pstS (OA238_c19380): putative phosphate binding protein PstS [K02040]
* phoC (OA238_c39370): phosphonates import ATP-binding protein PhoC [K02041; EC 7.3.2.2]
* thiQ (OA238_c47180): thiamine ABC transporter ATP-binding protein ThiQ [K02062; EC 7.6.2.15]
* thiP (OA238_c47170): thiamine transport system permease protein [K02063]
* OA238_c25140: hypothetical protein [K02067]
* ccmA (OA238_c10330): cytochrome c biogenesis ATP-binding export protein CcmA [K02193; EC 7.6.2.5]
* ccmB (OA238_c10340): heme exporter protein B [K02194]
* ccmC (OA238_c10350): heme exporter protein C [K02195]
* OA238_c08860: putative ABC transporter periplasmatic substrate-binding protein [K05772]
* OA238_c08850: ABC transporter ATP-binding protein [K06857; EC 7.3.2.6]
* lptB (OA238_c48010): lipopolysaccharide export system ATP-binding protein LptB [K06861; EC 7.5.2.5]
* OA238_c04960: putative basic membrane protein [K07335]
* OA238_c08450: putative polysaccharide export protein [K09689; EC 7.6.2.12]
* lolD (OA238_c06120): lipoprotein-releasing system ATP-binding protein [K09810; EC 7.6.2.-]
* ftsE (OA238_c37330): cell division transport system ATP-binding protein [K09812]
* znuA (OA238_c42450): zinc transport system substrate-binding protein [K09815]
* znuB1 (OA238_c10020): zinc transport system permease protein [K09816]
* znuB2 (OA238_c42480): zinc transport system permease protein [K09816]
* znuC1 (OA238_c10010): zinc ABC transporter ATP-binding protein ZnuC [K09817; EC 7.2.2.20]
* znuC2 (OA238_c42470): zinc ABC transporter ATP-binding protein ZnuC [K09817; EC 7.2.2.20]
* bztA (OA238_c36620): general L-amino acid transport system substrate-binding protein [K09969]
* bztB (OA238_c36610): general L-amino acid transport system permease protein [K09970]
* bztC (OA238_c36600): general L-amino acid transport system permease protein [K09971]
* bztD (OA238_c36590): glutamate/glutamine/aspartate/asparagine transport ATP-binding protein BztD [K09972; EC 7.4.2.1]
* OA238_c12380: amino acid ABC transporter ATP-binding component [K10025; EC 7.4.2.1]
* OA238_c29290: ABC transporter ATP-binding protein [K10112; EC 7.5.2.-]
* ugpC (OA238_c38900): sn-glycerol-3-phosphate import ATP-binding protein UgpC [K10112; EC 7.5.2.-]
* OA238_c40220: ABC transporter ATP-binding protein [K10112; EC 7.5.2.-]
* OA238_c14550: putative sugar-binding periplasmatic protein [K10439]
* OA238_c42950: sugar ABC transporter permease protein [K10440]
* OA238_c14510: sugar ABC transporter ATP-binding protein [K10441; EC 7.5.2.7]
* OA238_c39930: sugar ABC transporter ATP-binding protein [K10441; EC 7.5.2.7]
* OA238_c42020: sugar ABC transporter ATP-binding protein [K10441; EC 7.5.2.7]
* OA238_c42800: putative ribose ABC transporter ATP-binding protein [K10441; EC 7.5.2.7]
* OA238_c42960: sugar ABC transporter ATP-binding protein [K10441; EC 7.5.2.7]
* OA238_c43410: sugar ABC transporter ATP-binding protein [K10441; EC 7.5.2.7]
* OA238_c15630: sugar ABC transporter ATP-binding protein [K10545; EC 7.5.2.10]
* OA238_c26260: putative sugar ABC transporter ATP-binding protein [K10545; EC 7.5.2.10]
* OA238_c30030: putative sugar ABC transporter ATP-binding protein [K10545; EC 7.5.2.10]
* rhaS (OA238_c16180): rhamnose transport system substrate-binding protein [K10559]
* rhaP (OA238_c16100): rhamnose transport system permease protein [K10560]
* rhaQ (OA238_c16090): rhamnose transport system permease protein [K10561]
* OA238_c03680: aliphatic sulfonate ABC transporter ATP-binding protein [K10831; EC 7.6.2.7]
* OA238_c34400: spermidine/putrescine ABC transporter extracellular solute-binding protein [K11069]
* OA238_c34410: spermidine/putrescine ABC transporter ATP-binding protein [K11072; EC 7.6.2.11]
* potG (OA238_c19460): putrescine transport ATP-binding protein [K11076; EC 7.6.2.16]
* OA238_c43870: spermidine/putrescine ABC transporter ATP-binding protein [K11076; EC 7.6.2.16]
* msbA1 (OA238_c09550): putative ABC transporter family lipid A export ATP-binding/permease protein MsbA [K11085; EC 7.5.2.6]
* urtB (OA238_c34730): putative urea ABC-transporter permease protein UrtB [K11960]
* OA238_c01500: type I secretion system ATP binding protein [K12536]
* OA238_c17650: putative ABC bicarbonate/nitrate transporter permease protein [K15577]
* OA238_c17640: putative ABC bicarbonate/nitrate transporter ATP-binding protein [K15578; EC 7.3.2.4]
* OA238_c42110: sugar ABC transporter permease protein [K17203]
* OA238_c40190: ABC transporter extracellular solute-binding protein [K17315]
* OA238_c00370: ABC transporter ATP-binding protein [K17324]
* OA238_c00380: ABC transporter ATP-binding protein [K17325]
* OA238_c15900: putative ABC-transporter ATP-binding/permease protein [K18893]
* OA238_c17890: ABC transporter ATP-binding/permease protein [K18893]
* OA238_c39000: putative ABC transporter permease protein [K23535]
* OA238_c38990: putative ABC transporter permease protein [K23536]
* OA238_c04510: ABC transporter ATP-binding protein [K23537]
* OA238_c28070: ABC transporter ATP-binding protein [K24821]

Name of this pathway: ABC transporters - Octadecabacter arcticus
KEGG pathway oar02010
Class: Environmental Information Processing > Membrane transport
